# OBART01G34430 targets

Organism: Oryza barthii
Source: PlantRegMap
Method: promoter scan with the factor's binding motif, no further support

Genes with the motif in their promoter (302):
OBART08G03590, OBART03G02710, OBART03G01910, OBART09G13890, EPlOBAG00000000082, OBART07G08540, OBART02G38070, OBART07G07070, OBART07G17350, EPlOBAG00000002060, OBART05G23540, EPlOBAG00000001458, OBART11G22140, OBART05G22290, OBART06G15450, OBART03G08240, OBART02G11160, OBART12G04400, OBART05G20940, EPlOBAG00000002813, OBART12G13500, OBART12G09980, OBART04G04910, OBART05G22420, OBART08G15300,
OBART01G05500, OBART09G17640, OBART07G26450, OBART07G10380, OBART02G03850, OBART01G22590, OBART02G29480, OBART06G04750, OBART10G12620, OBART07G07110, OBART01G31040, OBART11G15030, OBART02G35040, OBART04G24760, OBART10G12690, OBART04G08220, OBART04G27870, OBART11G10540, OBART01G03060, OBART11G04220, OBART06G04130, OBART06G12780, OBART08G03580, OBART03G39890, OBART01G25700,
OBART10G02550, OBART05G13860, OBART03G14880, OBART06G01240, OBART01G20930, OBART06G26240, OBART03G20090, OBART11G18930, OBART01G23430, OBART04G04400, OBART12G18600, OBART05G27730, OBART05G22750, OBART05G11710, OBART01G15640, OBART02G17040, OBART10G15910, OBART03G27110, OBART04G30000, OBART10G15650, OBART08G07710, OBART12G02940, OBART09G07460, OBART08G00940, OBART08G16580,
OBART07G18320, OBART07G08450, OBART04G08830, OBART01G06040, OBART05G23910, OBART08G06620, OBART09G14750, OBART09G17780, OBART08G13670, OBART09G08580, OBART11G11830, OBART06G24320, OBART10G19700, OBART08G01290, OBART05G22200, OBART05G05490, OBART01G41650, OBART05G12680, OBART07G13150, OBART01G26010, OBART12G07640, OBART07G03660, OBART02G34010, OBART05G17840, OBART09G17230,
OBART12G08330, OBART05G01450, OBART10G01650, OBART03G38410, OBART05G25840, OBART07G06820, OBART12G12320, OBART06G06680, OBART04G26940, OBART07G08910, OBART07G22660, OBART11G18120, OBART06G18440, OBART07G12980, OBART05G11860, OBART04G04230, OBART05G07990, OBART04G21130, OBART05G22480, OBART03G04610, OBART12G01960, OBART12G13200, OBART07G12010, OBART07G09350, OBART05G24550,
OBART05G11410, OBART07G07740, OBART08G22630, OBART12G00390, OBART08G17900, EPlOBAG00000002062, OBART07G13140, OBART01G15300, OBART06G00720, OBART06G04100, OBART04G16090, OBART09G18450, OBART07G12000, OBART01G41140, OBART02G06490, OBART04G27120, OBART01G00190, OBART01G14170, OBART07G13720, OBART05G23920, OBART01G22710, OBART03G17340, OBART04G12170, OBART07G11340, OBART06G12200,
OBART12G11460, OBART03G36260, OBART02G02770, MLO, OBART06G04720, OBART09G08070, OBART02G18800, OBART04G03710, OBART05G25570, OBART04G02730, OBART01G44220, OBART12G17680, OBART04G04390, OBART07G20800, OBART01G23440, OBART03G23200, OBART02G03590, OBART01G13090, OBART06G07260, OBART08G17190, OBART12G06000, OBART07G14250, OBART01G21070, OBART01G18980, OBART04G15840,
OBART07G25740, OBART02G12520, OBART06G09590, OBART03G00450, OBART02G07760, OBART09G04690, OBART12G13860, OBART01G08090, OBART06G04350, OBART03G03380, OBART01G41430, OBART03G11870, OBART03G24670, EPlOBAG00000002526, OBART06G13730, OBART04G15220, OBART11G06050, OBART03G17180, OBART08G00660, OBART01G17690, OBART02G02660, OBART12G08830, OBART07G05850, OBART01G34460, OBART01G41440,
OBART05G03740, OBART09G07700, OBART02G17320, OBART01G39590, OBART06G23830, OBART04G06040, OBART01G16300, OBART06G25730, OBART12G08380, OBART09G05480, OBART03G11280, OBART08G12350, OBART12G12140, OBART06G13650, OBART11G05220, OBART12G01950, OBART12G09600, OBART01G17700, OBART02G31510, OBART12G05360, OBART01G23010, OBART03G19630, OBART03G29700, OBART07G01540, OBART10G08780,
OBART02G02670, OBART08G21450, OBART10G11290, OBART09G02470, OBART03G33770, OBART03G24680, OBART11G16660, OBART12G17970, OBART05G19130, OBART07G01270, OBART07G03270, OBART05G00590, OBART03G34710, OBART04G07130, OBART03G20410, OBART07G24320, OBART01G16060, OBART06G12680, OBART10G15850, OBART03G18110, OBART02G26450, OBART11G10530, OBART02G02220, OBART09G06500, OBART07G00630,
OBART04G15250, OBART05G12690, OBART09G17950, OBART01G25870, OBART12G12480, OBART05G23550, OBART03G40720, OBART06G15730, OBART01G14220, OBART03G10250, OBART12G13280, OBART01G35890, OBART03G24690, OBART01G25900, OBART10G08200, OBART02G01670, OBART03G33520, OBART06G04090, OBART11G23550, OBART01G32300, OBART03G27870, OBART02G01530, OBART02G20730, OBART03G32800, OBART04G25600,
OBART03G02240, OBART01G24260, OBART07G01670, OBART11G19040, OBART07G24180, OBART01G32940, OBART10G06510, OBART03G23450, OBART03G23690, OBART11G01840, OBART06G13740, OBART08G20750, OBART03G33610, OBART04G25480, OBART05G11960, OBART02G00590, NCS6, OBART03G30750, OBART01G05160, OBART07G13600, OBART12G02930, OBART11G20030, OBART03G04100, OBART05G27710, OBART07G22870,
OBART09G18680, OBART02G07340
